# Biosynthesis of siderophore group nonribosomal peptides - Vibrio owensii
KEGG pathway vow01053
Organism: Vibrio owensii (Prokaryotes > Bacteria > other Gammaproteobacteria > Vibrio)
Derived from the reference map by orthology, which does not show that the pathway is active here.
Class: Metabolism > Metabolism of terpenoids and polyketides

## Reactions
Chorismate <=> Isochorismate (R01717, EC 5.4.4.2). Catalysed by isochorismate synthase: A9237_03880; menaquinone-specific isochorismate synthase: A9237_03710.
Isochorismate => (2S,3S)-2,3-Dihydro-2,3-dihydroxybenzoate. Isochorismate + H2O <=> (2S,3S)-2,3-Dihydro-2,3-dihydroxybenzoate + Pyruvate (R03037, EC 3.3.2.1). Catalysed by bifunctional isochorismate lyase / aryl carrier protein: A9237_03870.
(2S,3S)-2,3-Dihydro-2,3-dihydroxybenzoate => 2,3-Dihydroxybenzoate. (2S,3S)-2,3-Dihydro-2,3-dihydroxybenzoate + NAD+ <=> 2,3-Dihydroxybenzoate + NADH + H+ (R01505, EC 1.3.1.28). Catalysed by 2,3-dihydro-2,3-dihydroxybenzoate dehydrogenase: A9237_03890.
2,3-Dihydroxybenzoate => Enterochelin. 6 ATP + 3 2,3-Dihydroxybenzoate + 3 L-Serine <=> Enterochelin + 6 AMP + 6 Diphosphate (R07644, EC 6.3.2.14). Catalysed by bifunctional isochorismate lyase / aryl carrier protein: A9237_03870; enterobactin synthetase component D / holo-[acyl-carrier protein] synthase: A9237_03855; 2,3-dihydroxybenzoate---[aryl-carrier protein] ligase: A9237_03875; L-serine---[L-seryl-carrier protein] ligase: A9237_03865.
